Pathway: O-Antigen nucleotide sugar biosynthesis - Brucella melitensis bv. 1 16M
KEGG pathway bme00541
Organism: Brucella melitensis bv. 1 16M (Prokaryotes > Bacteria > Alphaproteobacteria > Brucella)
Genes are placed on KEGG's reference pathway by orthology. The organism may not use every step.
Class: Metabolism > Glycan biosynthesis and metabolism

GDP-D-Rha4NFormyl biosynthesis, GDP-Man => GDP-D-Rha4N => GDP-D-Rha4NFormyl (module M01034, complete in this genome)
(1) GDP-mannose => GDP-4-dehydro-6-deoxy-D-mannose. GDP-mannose <=> GDP-4-dehydro-6-deoxy-D-mannose + H2O (R00888, EC 4.2.1.47). Catalysed by GDPmannose 4,6-dehydratase: BMEI1413, BMEII0848.
(2) GDP-4-dehydro-6-deoxy-D-mannose => GDP-4-amino-4,6-dideoxy-alpha-D-mannose. GDP-4-amino-4,6-dideoxy-alpha-D-mannose + 2-Oxoglutarate <=> GDP-4-dehydro-6-deoxy-D-mannose + L-Glutamate (R10460, EC 2.6.1.102). Catalysed by perosamine synthetase: BMEI1414.
(3) GDP-4-amino-4,6-dideoxy-alpha-D-mannose => GDP-N-formyl-alpha-D-perosamine. 10-Formyltetrahydrofolate + GDP-4-amino-4,6-dideoxy-alpha-D-mannose <=> Tetrahydrofolate + GDP-N-formyl-alpha-D-perosamine (R12790, EC 2.1.2.14). Catalysed by GDP-perosamine N-formyltransferase: BMEI1418.

dTDP-6-deoxy-L-Tal biosynthesis, Glc-1P => dTDP-6-deoxy-L-Tal (module M01022, partly present)
(1) D-Glucose 1-phosphate => dTDP-glucose. Reaction R02328. No gene is listed for this step.
(2) dTDP-glucose => dTDP-4-oxo-6-deoxy-D-glucose. dTDP-glucose <=> dTDP-4-oxo-6-deoxy-D-glucose + H2O (R06513, EC 4.2.1.46). Catalysed by dTDP-glucose 4,6-dehydratase: BMEII0440.
(3) dTDP-4-oxo-6-deoxy-D-glucose <=> dTDP-4-dehydro-beta-L-rhamnose (R06514, EC 5.1.3.13). Catalysed by dTDP-4-dehydrorhamnose 3,5-epimerase: BMEII0830.
(4) dTDP-4-dehydro-beta-L-rhamnose => dTDP-6-deoxy-beta-L-talose. Reaction R10190 or R02776. No gene is listed for this step.

Further reactions
  UDP-glucose => UDP-glucuronate. UDP-glucose + H2O + 2 NAD+ <=> UDP-glucuronate + 2 NADH + 2 H+ (R00286, EC 1.1.1.22). Catalysed by UDPglucose 6-dehydrogenase: BMEII0727.
  D-Glucose 1-phosphate <=> CDP-glucose. CTP + D-Glucose 1-phosphate <=> Diphosphate + CDP-glucose (R00956, EC 2.7.7.33). Catalysed by glucose-1-phosphate cytidylyltransferase: BMEII0827.
  GDP-4-dehydro-6-deoxy-D-mannose => GDP-L-fucose. GDP-L-fucose + NADP+ <=> GDP-4-dehydro-6-deoxy-D-mannose + NADPH + H+ (R05692, EC 1.1.1.271). Catalysed by GDP-L-fucose synthase: BMEII0850, BMEII0849.
  D-Mannose 1-phosphate <=> GDP-mannose. GTP + D-Mannose 1-phosphate <=> Diphosphate + GDP-mannose (R00885, EC 2.7.7.13). Catalysed by mannose-1-phosphate guanylyltransferase: BMEI1395; mannose-1-phosphate guanylyltransferase / mannose-6-phosphate isomerase: BMEII0900.
  D-Glucose 1-phosphate <=> UDP-glucose. UTP + D-Glucose 1-phosphate <=> Diphosphate + UDP-glucose (R00289, EC 2.7.7.9). Catalysed by UTP--glucose-1-phosphate uridylyltransferase: BMEII0023.
  N-Acetyl-alpha-D-glucosamine 1-phosphate => UDP-N-acetyl-alpha-D-glucosamine. UTP + N-Acetyl-alpha-D-glucosamine 1-phosphate <=> Diphosphate + UDP-N-acetyl-alpha-D-glucosamine (R00416, EC 2.7.7.23). Catalysed by bifunctional UDP-N-acetylglucosamine pyrophosphorylase / glucosamine-1-phosphate N-acetyltransferase: BMEII0684.

Other genes on the map
  BMEI0921: udp-glucose 4-epimerase [K01784; EC 5.1.3.2]
  BMEI1396: phosphomannomutase [K01840; EC 5.4.2.8]
  BMEII0899: phosphomannomutase [K01840; EC 5.4.2.8]

Modules complete in this genome
  GDP-L-Fuc biosynthesis, GDP-Man => GDP-L-Fuc (M01016)
  GDP-D-Rha4NFormyl biosynthesis, GDP-Man => GDP-D-Rha4N => GDP-D-Rha4NFormyl (M01034)
  GDP-D-Rha4N biosynthesis, Fru-6P => GDP-D-Rha4N (M01006)
